Inositol phosphate metabolism - Streptomyces griseoincarnatus
KEGG pathway sgro00562
Organism: Streptomyces griseoincarnatus (Prokaryotes > Bacteria > Actinomycetota > Streptomyces)
Projected from a reference pathway through KEGG orthologs, so not all of it need apply to this organism.
Class: Metabolism > Carbohydrate metabolism

Reactions
- 1D-myo-Inositol 3-phosphate => myo-Inositol. 1D-myo-Inositol 3-phosphate + H2O <=> myo-Inositol + Orthophosphate (R01187, EC 3.1.3.25). Catalysed by myo-inositol-1(or 4)-monophosphatase: UBV09_25475.
- 1-Phosphatidyl-D-myo-inositol => Inositol 1-phosphate. 1-Phosphatidyl-D-myo-inositol + H2O <=> Inositol 1-phosphate + 1,2-Diacyl-sn-glycerol (R03332, EC 3.1.4.3). Catalysed by phospholipase C: UBV09_00505.
- Inositol 1-phosphate => myo-Inositol. Inositol 1-phosphate + H2O <=> myo-Inositol + Orthophosphate (R01185, EC 3.1.3.25). Catalysed by myo-inositol-1(or 4)-monophosphatase: UBV09_25475.
- myo-Inositol <=> 2,4,6/3,5-Pentahydroxycyclohexanone. myo-Inositol + NAD+ <=> 2,4,6/3,5-Pentahydroxycyclohexanone + NADH + H+ (R01183, EC 1.1.1.18). Catalysed by myo-inositol 2-dehydrogenase / D-chiro-inositol 1-dehydrogenase: UBV09_27685, UBV09_30025, UBV09_30035.
- 2,4,6/3,5-Pentahydroxycyclohexanone <=> 3D-3,5/4-Trihydroxycyclohexane-1,2-dione. 2,4,6/3,5-Pentahydroxycyclohexanone <=> 3D-3,5/4-Trihydroxycyclohexane-1,2-dione + H2O (R02782, EC 4.2.1.44). Catalysed by inosose dehydratase: UBV09_30020.
- 3D-3,5/4-Trihydroxycyclohexane-1,2-dione => 5-Deoxy-D-glucuronate. 3D-3,5/4-Trihydroxycyclohexane-1,2-dione + H2O <=> 5-Deoxy-D-glucuronate (R08603, EC 3.7.1.22). Catalysed by 3D-(3,5/4)-trihydroxycyclohexane-1,2-dione acylhydrolase (decyclizing): iolD (UBV09_29985).
- 5-Deoxy-D-glucuronate <=> 2-Deoxy-5-keto-D-gluconic acid (R08503, EC 5.3.1.30). Catalysed by 5-deoxy-glucuronate isomerase: iolB (UBV09_29990).
- 2-Deoxy-5-keto-D-gluconic acid => 2-Deoxy-5-keto-D-gluconic acid 6-phosphate. 2-Deoxy-5-keto-D-gluconic acid + ATP <=> 2-Deoxy-5-keto-D-gluconic acid 6-phosphate + ADP (R05661, EC 2.7.1.92). Catalysed by 5-dehydro-2-deoxygluconokinase: iolC (UBV09_30000).
- 3-Oxopropanoate => Acetyl-CoA. 3-Oxopropanoate + CoA + NAD+ <=> Acetyl-CoA + CO2 + NADH + H+ (R00705, EC 1.2.1.18, 1.2.1.27). Catalysed by malonate-semialdehyde dehydrogenase (acetylating) / methylmalonate-semialdehyde dehydrogenase: mmsA (UBV09_11875).
- 3-Oxopropanoate => Acetyl-CoA. 3-Oxopropanoate + CoA + NADP+ <=> Acetyl-CoA + CO2 + NADPH + H+ (R00706, EC 1.2.1.18). Catalysed by malonate-semialdehyde dehydrogenase (acetylating) / methylmalonate-semialdehyde dehydrogenase: mmsA.
- Glycerone phosphate => D-Glyceraldehyde 3-phosphate. D-Glyceraldehyde 3-phosphate <=> Glycerone phosphate (R01015, EC 5.3.1.1). Catalysed by triosephosphate isomerase (TIM): tpiA (UBV09_08035).
- 1D-myo-Inositol 3-phosphate => 1-Phosphatidyl-1D-myo-inositol 3-phosphate. 1D-myo-Inositol 3-phosphate + CDP-diacylglycerol <=> 1-Phosphatidyl-1D-myo-inositol 3-phosphate + CMP (R13328, EC 2.7.8.-). Catalysed by phosphatidylinositol phosphate synthase: UBV09_05835.
- myo-Inositol 4-phosphate => myo-Inositol. myo-Inositol 4-phosphate + H2O <=> myo-Inositol + Orthophosphate (R01186, EC 3.1.3.25). Catalysed by myo-inositol-1(or 4)-monophosphatase: UBV09_25475.
- D-Glucose 6-phosphate <=> 1D-myo-Inositol 3-phosphate (R07324, EC 5.5.1.4). Catalysed by myo-inositol-1-phosphate synthase: UBV09_16780, UBV09_28795.
- 1D-chiro-Inositol <=> 1-Keto-D-chiro-inositol. 1D-chiro-Inositol + NAD+ <=> 1-Keto-D-chiro-inositol + NADH + H+ (R09951, EC 1.1.1.369). Catalysed by myo-inositol 2-dehydrogenase / D-chiro-inositol 1-dehydrogenase: UBV09_27685, UBV09_30025, UBV09_30035.
